Organism: Miscanthus sinensis
Source: MapMan bin assignment (PLAZA 5.0)

Regulation (36):
Misin12G089700, MisinT443600, Misin11G086900, Misin01G425300, Misin06G398900, Misin06G225900, Misin02G085200, MisinT135000, Misin03G345100, Misin06G198300, Misin07G180300, Misin02G331500, Misin01G097500, Misin16G156000, Misin01G128800, Misin02G126800, Misin12G051900, Misin11G043400, Misin02G126700, Misin17G166700, Misin01G339200, Misin14G153200, Misin15G195300, Misin08G247000, Misin01G129400,
Misin07G012800, Misin02G421100, Misin03G287800, Misin10G154500, Misin05G412000, Misin04G311900, Misin02G296300, Misin16G050400, Misin05G210100, Misin04G366500, Misin08G010300

Chelation-based strategy (49):
MisinT157700, Misin12G154100, Misin11G152400, Misin03G368700, Misin02G419600, MisinT102400, Misin14G092100, Misin03G002600, Misin07G429000, Misin05G002200, Misin14G092000, Misin08G222500, Misin07G429100, Misin01G379500, Misin05G006800, Misin07G429200, Misin05G028700, MisinT341400, Misin12G154300, Misin16G097300, Misin08G222400, Misin01G419300, Misin12G058000, Misin08G091700, Misin11G153200,
Misin12G163800, Misin16G097400, Misin07G012400, Misin11G159900, Misin11G159600, Misin11G152200, Misin12G154200, Misin12G154000, MisinT341300, Misin15G118300, Misin02G112200, Misin11G248200, Misin07G417100, Misin11G051900, Misin12G272500, Misin12G163700, Misin02G114800, Misin05G323300, Misin14G092200, Misin07G012600, Misin16G096700, Misin02G369300, Misin08G211600, Misin14G091800

Storage (15):
Misin03G163000, Misin04G178500, Misin05G353800, Misin07G068700, Misin08G068500, Misin11G098700, Misin12G107600, Misin14G018700, Misin15G032900, Misin15G038200, Misin18G202100, Misin19G209500, MisinT054800, MisinT215000, MisinT252300

Long-distance transport (19):
Misin01G293300, Misin01G434900, Misin02G282000, Misin02G432600, Misin07G192000, Misin07G436200, Misin08G233900, Misin09G025200, Misin10G021600, Misin14G037300, Misin14G037400, Misin14G037600, Misin14G037700, Misin15G048400, Misin15G048500, Misin15G048600, Misin15G048700, Misin18G166000, Misin19G160200

MapMan bin: Nutrient uptake > metal homeostasis > iron
Identifier: 25.4.2
Parent bin: Nutrient uptake > metal homeostasis
Child terms with annotated genes: Nutrient uptake > metal homeostasis > iron > regulation (36); Nutrient uptake > metal homeostasis > iron > chelation-based strategy uptake (49); Nutrient uptake > metal homeostasis > iron > iron storage (15); Nutrient uptake > metal homeostasis > iron > long-distance iron transport (19)
